Pathway: RNA degradation - Macrobrachium nipponense (oriental river prawn)
KEGG pathway mnz03018
Organism: Macrobrachium nipponense (oriental river prawn) (Eukaryotes > Animals > other Arthropods > Crustaceans)
Derived from the reference map by orthology, which does not show that the pathway is active here.
Class: Genetic Information Processing > Folding, sorting and degradation

Interactions and regulation (reference wiring, genes placed by orthology):
- Key: -> activation, -| inhibition, => induced expression, =| repressed expression, --- binding, -+- dissociation, ..> indirect effect, -/- lost interaction, ... state change.
- PAN2 --- PAN3
- pAbp --- 135215600 [TOB]/135201685 [TOB]/135205504 [TOB]
- pAbp -> PAN3 (binding/association)
- pAbp -> 135196621 [CNOT7_8]/135196622 [CNOT7_8]

Genes:
- Dcps (135219669): m7GpppX diphosphatase-like [K12584; EC 3.6.1.59]
- Csl4 (135207256): exosome complex component CSL4-like [K07573]
- Rrp4 (135210947): LOW QUALITY PROTEIN: exosome complex component RRP4-like [K03679]
- Rrp40 (135222778): exosome complex component RRP40-like [K03681]
- 135199257: exosome complex component RRP43-like [K12586]
- 135196322: exosome complex component RRP43-like [K12586]
- 135219995: exosome complex component MTR3-like [K12587]
- 135220116: LOW QUALITY PROTEIN: exosome complex component MTR3-like [K12587]
- Rrp42 (135200019): exosome complex exonuclease RRP42-like isoform X1 [K12589]
- Ski6 (135196945): exosome complex component RRP41-like isoform X1 [K11600]
- Rrp46 (135214331): exosome complex component RRP46-like [K12590]
- 135202456: LOW QUALITY PROTEIN: uncharacterized protein LOC135202456 [K03678]
- 135200288: exosome complex exonuclease RRP44-like [K12585; EC 3.1.13.-]
- Rrp6 (135197768): exosome complex component 10 homolog isoform X1 [K12591; EC 3.1.13.-]
- Trf4-1 (135217203): LOW QUALITY PROTEIN: terminal nucleotidyltransferase 4A-like [K03514; EC 2.7.7.19]
- 135217551: LOW QUALITY PROTEIN: terminal nucleotidyltransferase 4B-like [K03514; EC 2.7.7.19]
- Mtr4 (135209670): exosome RNA helicase MTR4-like [K12598; EC 5.6.2.6]
- tst (135222658): LOW QUALITY PROTEIN: superkiller complex protein 2-like [K12599; EC 5.6.2.6]
- 135218256: superkiller complex protein 3-like [K12600]
- 135213143: superkiller complex protein 8-like isoform X1 [K12602]
- 135211225: uncharacterized protein LOC135211225 isoform X1 [K12603; EC 3.1.13.4]
- 135203555: CCR4-NOT transcription complex subunit 1-like [K12604]
- 135195755: CCR4-NOT transcription complex subunit 2-like [K12605]
- Not3 (135211979): CCR4-NOT transcription complex subunit 3-like isoform X1 [K12580]
- 135213765: alpha-protein kinase 1-like [K10643; EC 2.3.2.27]
- 135196621: CCR4-NOT transcription complex subunit 7-like [K12581]
- 135196622: CCR4-NOT transcription complex subunit 7-like [K12581]
- Rcd-1 (135205462): LOW QUALITY PROTEIN: CCR4-NOT transcription complex subunit 9-like [K12606]
- Not10 (135217133): CCR4-NOT transcription complex subunit 10-A-like [K12607]
- 135205127: LOW QUALITY PROTEIN: ATP-dependent DNA/RNA helicase DHX36-like [K14442; EC 5.6.2.6]
- 135213831: poly(A)-specific ribonuclease PARN-like [K01148; EC 3.1.13.4]
- 135219138: poly(A)-specific ribonuclease PARN-like [K01148; EC 3.1.13.4]
- 135215600: protein BTG1-like [K14443]
- 135201685: LOW QUALITY PROTEIN: protein BTG4-like [K14443]
- 135205504: protein Tob1-like [K14443]
- pAbp (135218298): polyadenylate-binding protein 4-like [K13126]
- PAN2 (135224637): PAN2-PAN3 deadenylation complex catalytic subunit PAN2-like [K12571; EC 3.1.13.4]
- PAN3 (135197088): PAN2-PAN3 deadenylation complex subunit pan3-like isoform X1 [K12572]
- me31B (135201676): ATP-dependent RNA helicase me31b-like [K12614; EC 5.6.2.7]
- Edc3 (135220676): enhancer of mRNA-decapping protein 3-like [K12615]
- 135194883: 5'-3' exoribonuclease 1-like isoform X1 [K12618; EC 3.1.13.-]
- Rat1 (135219580): 5'-3' exoribonuclease 2 homolog [K12619; EC 3.1.13.-]
- 135202395: U8 snoRNA-decapping enzyme-like [K16855; EC 3.6.1.62, 3.6.1.64]
- LSm1 (135220740): U6 snRNA-associated Sm-like protein LSm1 [K12620]
- 135215251: U6 snRNA-associated Sm-like protein LSm2 isoform X1 [K12621]
- 135211246: U6 snRNA-associated Sm-like protein LSm2 [K12621]
- LSm3 (135215676): U6 snRNA-associated Sm-like protein LSm3 [K12622]
- 135210025: U6 snRNA-associated Sm-like protein LSm4 [K12623]
- 135195059: U6 snRNA-associated Sm-like protein LSm5 [K12624]
- 135220576: U6 snRNA-associated Sm-like protein LSm6 [K12625]
- LSm7 (135222744): U6 snRNA-associated Sm-like protein LSm7 [K12626]
- 135218491: U6 snRNA-associated Sm-like protein LSm8 [K12627]
- Eno (135217109): enolase isoform X1 [K01689; EC 4.2.1.11]
- PNPase (135201725): polyribonucleotide nucleotidyltransferase 1, mitochondrial-like [K00962; EC 2.7.7.8]
- Pfk (135218461): ATP-dependent 6-phosphofructokinase-like isoform X1 [K00850; EC 2.7.1.11]
- Hsc70-5 (135221677): LOW QUALITY PROTEIN: heat shock 70 kDa protein cognate 5-like [K04043]
- Hsp60A (135224445): heat shock protein 60A-like [K04077; EC 5.6.1.7]
